Organism: Chiloscyllium punctatum. Proteins placed by automatic annotation (unreviewed entries).

Member: diphthine--ammonia ligase (EC 6.3.1.14). Genes: chiPu_0006567 (A0A401SCQ6)
  diphthine-[translation elongation factor 2] + NH4(+) + ATP = diphthamide-[translation elongation factor 2] + AMP + diphosphate + H(+) [RHEA:19753]
Member: 2-(3-amino-3-carboxypropyl)histidine synthase (EC 2.5.1.108). Genes: chiPu_0011397 (A0A401SRF6)
  L-histidyl-[translation elongation factor 2] + S-adenosyl-L-methionine = 2-[(3S)-amino-3-carboxypropyl]-L-histidyl-[translation elongation factor 2] + S-methyl-5'-thioadenosine + H(+) [RHEA:36783]
Other members. Genes: chiPu_0005536 (A0A401S9N7)

Pathway: peptidyl-diphthamide biosynthesis (protein modification) in Chiloscyllium punctatum.
